Carbohydrate-active enzymes of one genome, by CAZy family (locus or protein name [GenBank protein]).
Glycoside Hydrolases (GH) in 14 proteins; GlycosylTransferases (GT) in 22 proteins; Polysaccharide Lyases (PL) in 1 proteins; Carbohydrate Esterases (CE) in 2 proteins; Carbohydrate-Binding Modules (CBM) in 6 proteins

GH1
  BSG37_11860 [APZ41011.1]
  BSG37_01465 [APZ39125.1]
GH13
  BSG37_07995 [APZ40330.1]
  BSG37_02470 [APZ39313.1]
GH32
  BSG37_10995 [APZ40860.1]
GH73
  BSG37_05205 [APZ39805.1]
  BSG37_05900 [APZ39938.1]
  BSG37_09430 [APZ40602.1]
  BSG37_14410 [APZ41474.1]
  BSG37_12495 [APZ41630.1]
GH170
  BSG37_01065 [APZ41555.1]
GHnc
  BSG37_11325 [APZ40917.1]
  BSG37_10650 [APZ40793.1]
  BSG37_13965 [APZ41393.1]
GT2
  BSG37_03795 [APZ39545.1]
  BSG37_03455 [APZ39479.1]
  BSG37_01420 [APZ39117.1]
  BSG37_13930 [APZ41387.1]
  BSG37_14520 [APZ41496.1]
GT4
  BSG37_00765 [APZ38994.1]
  BSG37_00900 [APZ39021.1]
  BSG37_03060 [APZ39407.1]
  BSG37_07730 [APZ40283.1]
  BSG37_05110 (fragment) [APZ39787.1]
  BSG37_03065 [APZ39408.1]
  BSG37_00915 [APZ39024.1]
  BSG37_14430 [APZ41478.1]
GT8
  BSG37_14425 [APZ41477.1]
GT26
  BSG37_03435 [APZ39475.1]
GT28
  BSG37_07520 [APZ40244.1]
  BSG37_05000 [APZ39768.1]
GT51
  BSG37_10185 [APZ40707.1]
  BSG37_07690 [APZ40275.1]
  BSG37_09190 [APZ40557.1]
GT119
  BSG37_05530 [APZ39866.1]
  BSG37_11260 [APZ40905.1]
PL8
  BSG37_11925 [APZ41022.1]
CE4
  BSG37_14530 [APZ41498.1]
CE9
  BSG37_03780 [APZ39542.1]
CBM50
  BSG37_06570 [APZ40063.1]
  BSG37_04095 [APZ39602.1]
  BSG37_07855 [APZ40305.1]
  BSG37_00660 [APZ38974.1]
CBM50+CBM50
  BSG37_03590 [APZ39506.1]
CBM50+CBM50+CBM50
  BSG37_02415 [APZ39303.1]

The entry described above is Staphylococcus aureus subsp. aureus UCI 28.